Wybutosine-tRNA(Phe) biosynthesis in Cettia cetti

Class: tRNA modification. Proteins placed by automatic annotation (unreviewed entries).

Member: tRNA(Phe) 7-[(3-amino-3-carboxypropyl)-4-demethylwyosine(37)-N(4)]-methyltransferase (EC 2.1.1.282). Genes: Tyw3 (CETCET_R04310, A0A7L3QUN7)
  4-demethyl-7-[(3S)-3-amino-3-carboxypropyl]wyosine(37) in tRNA(Phe) + S-adenosyl-L-methionine = 7-[(3S)-3-amino-3-carboxypropyl]wyosine(37) in tRNA(Phe) + S-adenosyl-L-homocysteine + H(+) [RHEA:36635]
Member: tRNA(Phe) {7-[3-amino-3-(methoxycarbonyl)propyl]wyosine(37)-N}-methoxycarbonyltransferase (EC 2.3.1.231); tRNA(Phe) [7-(3-amino-3-carboxypropyl)wyosine(37)-O]-methyltransferase (EC 2.1.1.290). Genes: Lcmt2 (CETCET_R13204, A0A7L3R202)
  7-[(3S)-(3-amino-3-methoxycarbonyl)propyl]wyosine(37) in tRNA(Phe) + S-adenosyl-L-methionine + CO2 = wybutosine(37) in tRNA(Phe) + S-adenosyl-L-homocysteine + 2 H(+) [RHEA:37119]
  7-[(3S)-3-amino-3-carboxypropyl]wyosine(37) in tRNA(Phe) + S-adenosyl-L-methionine = 7-[(3S)-(3-amino-3-methoxycarbonyl)propyl]wyosine(37) in tRNA(Phe) + S-adenosyl-L-homocysteine [RHEA:36903]
